A KEGG organism pathway
Organism: Halorhabdus utahensis (Prokaryotes > Archaea > Methanobacteriota > Halorhabdus)
The steps and any description are KEGG's general ones. This genome's genes are matched to them by orthology.
Only part of this genome's gene assignments is listed here.

## Reaction sequence 1
1. Pyruvate => (R)-2-Methylmalate. Acetyl-CoA + Pyruvate + H2O <=> (R)-2-Methylmalate + CoA (R07399, EC 2.3.3.21). Catalysed by (R)-citramalate synthase: Huta_2428.
2. (R)-2-Methylmalate <=> 2-Methylmaleate. (R)-2-Methylmalate <=> 2-Methylmaleate + H2O (R03896, EC 4.2.1.35). Catalysed by 3-isopropylmalate/(R)-2-methylmalate dehydratase large subunit: Huta_0642; 3-isopropylmalate/(R)-2-methylmalate dehydratase small subunit: Huta_0643.
3. 2-Methylmaleate <=> D-erythro-3-Methylmalate. 2-Methylmaleate + H2O <=> D-erythro-3-Methylmalate (R03898, EC 4.2.1.35). Catalysed by 3-isopropylmalate/(R)-2-methylmalate dehydratase large subunit: Huta_0642; 3-isopropylmalate/(R)-2-methylmalate dehydratase small subunit: Huta_0643.
4. D-erythro-3-Methylmalate <=> 2-Oxobutanoate. 2-Oxobutanoate + CO2 + NADH + H+ <=> D-erythro-3-Methylmalate + NAD+ (R00994, EC 1.1.1.85). Catalysed by 3-isopropylmalate dehydrogenase: Huta_0651.

## Further reactions
  Pyruvate => (S)-2-Acetolactate. (S)-2-Acetolactate + CO2 <=> 2 Pyruvate (R00226, EC 2.2.1.6). Catalysed by acetolactate synthase I/II/III large subunit: Huta_0639; acetolactate synthase I/III small subunit: Huta_0640.
  Itaconate <=> Itaconyl-CoA. ATP + Itaconate + CoA <=> ADP + Orthophosphate + Itaconyl-CoA (R02404, EC 6.2.1.5). Catalysed by succinyl-CoA synthetase alpha subunit: Huta_0439; succinyl-CoA synthetase beta subunit: Huta_0438.

The pathway described above: C5-Branched dibasic acid metabolism - Halorhabdus utahensis
KEGG pathway hut00660
Class: Metabolism > Carbohydrate metabolism

## Modules complete in this genome
  Isoleucine biosynthesis, pyruvate => 2-oxobutanoate (M00535)
